# Bacillus thuringiensis serovar galleriae HD-29

Carbohydrate-active enzymes of this genome, by CAZy family (locus or protein name [GenBank protein]).
Taxonomy ID: 29338
Lineage: cellular organisms; Bacteria; Bacillati; Bacillota; Bacilli; Caryophanales; Bacillaceae; Bacillus; Bacillus cereus group; Bacillus thuringiensis
Glycoside Hydrolases (GH) in 37 proteins; GlycosylTransferases (GT) in 50 proteins; Polysaccharide Lyases (PL) in 1 proteins; Carbohydrate Esterases (CE) in 12 proteins; Auxiliary Activitys (AA) in 3 proteins; Carbohydrate-Binding Modules (CBM) in 16 proteins

GH1 (1): BT4G5_19585 [AJA20963.1]
GH4 (1): BT4G5_27695 [AJA22475.1]
GH5 (2): BT4G5_29985 (fragment) [AJA23074.1]; BT4G5_18355 [AJA22935.1]
GH8 (1): BT4G5_14450 [AJA20018.1]
GH13 (5): BT4G5_01920 [AJA17719.1]; BT4G5_03020 [AJA17911.1]; BT4G5_07225 [AJA18666.1]; BT4G5_18065 [AJA20681.1]; BT4G5_20885 [AJA21216.1]
GH18 (1): BT4G5_19415 [AJA20931.1]
GH18+CBM2 (1): BT4G5_01990 [AJA17733.1]
GH23 (5): BT4G5_09725 [AJA19151.1]; BT4G5_13455 [AJA19844.1]; BT4G5_30800 [AJA23208.1]; BT4G5_31310 (fragment) [AJA23292.1]; BT4G5_31570 (fragment) [AJA23356.1]
GH25 (4): BT4G5_04555 [AJA18179.1]; BT4G5_12560 [AJA19675.1]; BT4G5_15150 [AJA20148.1]; BT4G5_19225 [AJA20894.1]
GH73 (4): BT4G5_05685 [AJA18378.1]; BT4G5_13555 [AJA19856.1]; BT4G5_34315 [AJA23877.1]; BT4G5_33865 [AJA23783.1]
GH113 (1): BT4G5_17065 [AJA20501.1]
GH126 (1): BT4G5_27755 [AJA22487.1]
GH170 (3): BT4G5_05415 [AJA18326.1]; BT4G5_05235 [AJA18291.1]; BT4G5_05265 [AJA18297.1]
GHnc (3): BT4G5_10900 [AJA19369.1]; BT4G5_32850 [AJA23584.1]; BT4G5_33270 [AJA23671.1]
GT1 (3): BT4G5_11450 [AJA19468.1]; BT4G5_14235 [AJA19978.1]; BT4G5_15020 [AJA20125.1]
GT2 (11): BT4G5_07505 [AJA18721.1]; BT4G5_09375 [AJA19084.1]; BT4G5_12355 [AJA19636.1]; BT4G5_17810 [AJA20633.1]; BT4G5_27990 [AJA22533.1]; BT4G5_28810 [AJA22689.1]; BT4G5_28825 [AJA22692.1]; BT4G5_28840 [AJA22695.1]; BT4G5_07485 [AJA22858.1]; BT4G5_27995 [AJA22534.1]; BT4G5_28010 [AJA22537.1]
GT2+GT2 (8): BT4G5_30590 [AJA23177.1]; BT4G5_02280 [AJA17790.1]; BT4G5_10770 [AJA19343.1]; BT4G5_16070 [AJA20320.1]; BT4G5_16105 [AJA20325.1]; BT4G5_02295 [AJA22829.1]; BT4G5_16100 [AJA20324.1]; BT4G5_16090 [AJA22911.1]
GT4 (5): BT4G5_09135 [AJA19037.1]; BT4G5_09380 [AJA19085.1]; BT4G5_24750 [AJA21947.1]; BT4G5_28780 [AJA22683.1]; BT4G5_28000 [AJA22535.1]
GT4+GT2 (1): BT4G5_01400 [AJA17626.1]
GT5 (1): BT4G5_25320 [AJA22976.1]
GT26 (2): BT4G5_15385 [AJA20190.1]; BT4G5_28775 [AJA22682.1]
GT28 (4): BT4G5_02315 [AJA17795.1]; BT4G5_19525 [AJA20951.1]; BT4G5_22130 [AJA21448.1]; BT4G5_20350 [AJA22942.1]
GT35 (1): BT4G5_25315 [AJA22055.1]
GT51 (6): BT4G5_02560 [AJA17825.1]; BT4G5_06720 [AJA18570.1]; BT4G5_08730 [AJA18959.1]; BT4G5_12630 [AJA19689.1]; BT4G5_28545 [AJA22637.1]; BT4G5_09210 [AJA19051.1]
GT119 (5): BT4G5_20355 [AJA21115.1]; BT4G5_20540 [AJA21149.1]; BT4G5_13680 [AJA19880.1]; BT4G5_21640 [AJA21354.1]; BT4G5_07480 [AJA18717.1]
GT121 (1): BT4G5_09370 [AJA19083.1]
GTnc+GTnc (1): BT4G5_18290 [AJA20725.1]
PL9 (1): BT4G5_13505 (fragment) [AJA19852.1]
CE4 (10): BT4G5_00375 [AJA17465.1]; BT4G5_02185 [AJA17772.1]; BT4G5_10860 [AJA19361.1]; BT4G5_10925 [AJA19373.1]; BT4G5_13575 [AJA19860.1]; BT4G5_15730 [AJA20258.1]; BT4G5_16780 [AJA20450.1]; BT4G5_19820 [AJA21009.1]; BT4G5_27670 [AJA22470.1]; BT4G5_18880 [AJA22938.1]
CE9 (1): BT4G5_21090 [AJA22950.1]
CE14 (1): BT4G5_09130 [AJA19036.1]
AA10 (1): BT4G5_15175 [AJA20153.1]
AA10+CBM5 (2): BT4G5_15015 [AJA20124.1]; BT4G5_18245 [AJA20716.1]
CBM5 (1): BT4G5_18350 [AJA20736.1]
CBM34+GH13 (1): BT4G5_20880 [AJA21215.1]
CBM41+CBM48+GH13 (1): BT4G5_14690 [AJA20064.1]
CBM48+GH13 (1): BT4G5_25335 [AJA22058.1]
CBM50 (4): BT4G5_23020 [AJA21619.1]; BT4G5_08850 [AJA18982.1]; BT4G5_08885 [AJA18989.1]; BT4G5_23180 [AJA21650.1]
CBM50+CBM50 (1): BT4G5_19600 [AJA20966.1]
CBM68+CBM48+GH13 (1): BT4G5_24460 [AJA21893.1]
CBM92 (1): BT4G5_18335 [AJA20733.1]